A KEGG organism pathway
Organism: Labrenzia sp. THAF35 (Prokaryotes > Bacteria > Alphaproteobacteria > Labrenzia)
The steps and any description are KEGG's general ones. This genome's genes are matched to them by orthology.

Reaction sequence 1 (genes listed for only part of it):
(1) UDP-N-acetyl-alpha-D-glucosamine => UDP-3-O-(3-hydroxytetradecanoyl)-N-acetylglucosamine. (3R)-3-Hydroxytetradecanoyl-[acyl-carrier protein] + UDP-N-acetyl-alpha-D-glucosamine <=> Acyl-carrier protein + UDP-3-O-(3-hydroxytetradecanoyl)-N-acetylglucosamine (R04567, EC 2.3.1.129). Catalysed by UDP-N-acetylglucosamine acyltransferase: lpxA (FIU93_19545).
(2) UDP-3-O-(3-hydroxytetradecanoyl)-N-acetylglucosamine => UDP-3-O-(3-hydroxytetradecanoyl)-D-glucosamine. UDP-3-O-(3-hydroxytetradecanoyl)-N-acetylglucosamine + H2O <=> UDP-3-O-(3-hydroxytetradecanoyl)-D-glucosamine + Acetate (R04587, EC 3.5.1.108). Catalysed by UDP-3-O-[3-hydroxymyristoyl] N-acetylglucosamine deacetylase: lpxC (FIU93_14880).
(3) UDP-3-O-(3-hydroxytetradecanoyl)-D-glucosamine => UDP-2,3-bis(3-hydroxytetradecanoyl)glucosamine. UDP-3-O-(3-hydroxytetradecanoyl)-D-glucosamine + (3R)-3-Hydroxytetradecanoyl-[acyl-carrier protein] <=> UDP-2,3-bis(3-hydroxytetradecanoyl)glucosamine + Acyl-carrier protein (R04550, EC 2.3.1.191). Catalysed by UDP-3-O-[3-hydroxymyristoyl] glucosamine N-acyltransferase: lpxD (FIU93_19535).
(4) UDP-2,3-bis(3-hydroxytetradecanoyl)glucosamine => Lipid X. UDP-2,3-bis(3-hydroxytetradecanoyl)glucosamine + H2O <=> UMP + Lipid X (R04549, EC 3.6.1.54). Catalysed by UDP-2,3-diacylglucosamine hydrolase: FIU93_19550.
(5) UDP-2,3-bis(3-hydroxytetradecanoyl)glucosamine + Lipid X => Lipid A disaccharide. UDP-2,3-bis(3-hydroxytetradecanoyl)glucosamine + Lipid X <=> UDP + Lipid A disaccharide (R04606, EC 2.4.1.182). Catalysed by lipid-A-disaccharide synthase: lpxB (FIU93_19555).
(6) Lipid A disaccharide => 2,3,2'3'-Tetrakis(3-hydroxytetradecanoyl)-D-glucosaminyl-1,6-beta-D-glucosamine 1,4'-bisphosphate. ATP + Lipid A disaccharide <=> ADP + 2,3,2'3'-Tetrakis(3-hydroxytetradecanoyl)-D-glucosaminyl-1,6-beta-D-glucosamine 1,4'-bisphosphate (R04657, EC 2.7.1.130). Catalysed by tetraacyldisaccharide 4'-kinase: lpxK (FIU93_00765).
(7) 2,3,2'3'-Tetrakis(3-hydroxytetradecanoyl)-D-glucosaminyl-1,6-beta-D-glucosamine 1,4'-bisphosphate => 3-Deoxy-D-manno-octulosonyl-lipid IV(A). 2,3,2'3'-Tetrakis(3-hydroxytetradecanoyl)-D-glucosaminyl-1,6-beta-D-glucosamine 1,4'-bisphosphate + CMP-3-deoxy-D-manno-octulosonate <=> 3-Deoxy-D-manno-octulosonyl-lipid IV(A) + CMP (R04658, EC 2.4.99.12). Catalysed by 3-deoxy-D-manno-octulosonic-acid transferase: waaA (FIU93_00770).
(8) 3-Deoxy-D-manno-octulosonyl-lipid IV(A) => KDO2-lipid IVA. 3-Deoxy-D-manno-octulosonyl-lipid IV(A) + CMP-3-deoxy-D-manno-octulosonate <=> KDO2-lipid IVA + CMP (R05074, EC 2.4.99.13). Catalysed by 3-deoxy-D-manno-octulosonic-acid transferase: waaA.
(9) KDO2-lipid IVA => Lauroyl-KDO2-lipid IV(A). Dodecanoyl-[acyl-carrier protein] + KDO2-lipid IVA <=> Lauroyl-KDO2-lipid IV(A) + Acyl-carrier protein (R05146, EC 2.3.1.241). Catalysed by Kdo2-lipid IVA lauroyltransferase/acyltransferase: htrB (FIU93_20435), FIU93_22000.
(10) Lauroyl-KDO2-lipid IV(A) => KDO2-lipid A. Reaction R05075. No gene is listed for this step.

Further reactions:
Octadecanoyl-[acyl-carrier protein] + H. pylori KDO2-lipid IVA <=> Stearoyl-KDO2-lipid IVA + Acyl-carrier protein (R12193, EC 2.3.1.-). Catalysed by Kdo2-lipid IVA lauroyltransferase/acyltransferase: htrB, FIU93_22000.
3-Deoxy-D-manno-octulosonyl-lipid IV(A) + CMP-3-deoxy-D-manno-octulosonate <=> Di[3-deoxy-D-manno-octulosonyl]-lipid IV(A) + CMP (R06285, EC 2.4.99.13). Catalysed by 3-deoxy-D-manno-octulosonic-acid transferase: waaA.

This pathway is Lipopolysaccharide biosynthesis - Labrenzia sp. THAF35.
KEGG pathway labt00540
Class: Metabolism > Glycan biosynthesis and metabolism

Lipopolysaccharide (LPS) is the major component of the outer membrane of Gram-negative bacteria consisting of three domains: a hydrophobic anchor called lipid A, a non-repeating core oligosaccharide (OS) and a repetitive glycan polymer called O-antigen or O-polysaccharide (O-PS). The enzymes for the biosynthesis of lipid A are well conserved among Gram-negative bacterial species. The core OS connecting lipid A with O-antigen is divided into inner and outer parts. Five core types, K-12 and R1-R4, are identified in Escherichia coli, with the common inner part composed of Kdo (ketodeoxyoctulosonic acid) and Hep (heptose) residues and the outer part made of various sugar residues. O-antigen is the most variable part used for serotyping of pathogenic Escherichia coli, where about 170 types are known. All three domains are involved in toxicity, pathogenicity, antimicrobial resistance and other activities.
